AMP biosynthesis via salvage pathway in Moraxella lacunata

Class: Purine metabolism. Proteins placed by automatic annotation (unreviewed entries).

Sub-pathway: AMP from ADP
Step 1 of 1: adenylate kinase (EC 2.7.4.3). Genes: adk (NCTC7911_01492, A0A378QGR7)
  AMP + ATP = 2 ADP [RHEA:12973]
